Organism: Gossypium hirsutum
Source: MapMan bin assignment (PLAZA 5.0)

Genes assigned to this bin (4):
Gohir.A10G180700, Gohir.A12G051800, Gohir.D10G187500, Gohir.D12G050100

MapMan bin: Coenzyme metabolism > tetrahydrofolate metabolism > tetrahydrofolate (THF) interconversions > 5-formyl-THF cycloligase
Identifier: 7.5.7.5
Parent bin: Coenzyme metabolism > tetrahydrofolate metabolism > tetrahydrofolate (THF) interconversions
